Phenylalanine, tyrosine and tryptophan biosynthesis in Thermococcus onnurineus NA1
Subsystem of KBase model GCF_000018365.1, a genome-scale metabolic model of Thermococcus onnurineus NA1. It holds 13 reactions and 9 genes.
The model file names no subsystems; reactions are grouped by the subsystem or pathway that their identifiers have in BiGG, VMH, KEGG or MetaCyc, so a group may be only a fragment of its pathway.

1. ATP:shikimate 3-phosphotransferase, EC 2.7.1.71
   ATP + Shikimate <=> ADP + H+ + 3-phosphoshikimate  (cytosol)
   Genes: TON_RS05780

2. Phosphoenolpyruvate:3-phosphoshikimate 5-O-(1-carboxyvinyl)-transferase, EC 2.5.1.19
   Phosphoenolpyruvate + 3-phosphoshikimate <=> Phosphate + 5-O--1-Carboxyvinyl-3-phosphoshikimate  (cytosol)
   Genes: aroA [TON_RS05785]

3. 5-O-(1-Carboxyvinyl)-3-phosphoshikimate phosphate-lyase (chorismate-forming), EC 4.2.3.5
   5-O--1-Carboxyvinyl-3-phosphoshikimate => Phosphate + Chorismate  (cytosol)
   Genes: aroC [TON_RS05790]

4. chorismate pyruvate-lyase (amino-accepting; anthranilate-forming), EC 4.1.3.27
   NH3 + Chorismate => H2O + Pyruvate + H+ + Anthranilate  (cytosol)

5. Chorismate pyruvatemutase, EC 5.4.99.5
   Chorismate => Prephenate  (cytosol)

6. Prephenate:NAD+ oxidoreductase(decarboxylating), EC 1.3.1.12
   NAD + Prephenate => NADH + CO2 + p-hydroxyphenylpyruvate  (cytosol)
   Genes: TON_RS05805

7. Prephenate:NADP+ oxidoreductase(decarboxylating), EC 1.3.1.13
   NADP + Prephenate => NADPH + CO2 + p-hydroxyphenylpyruvate  (cytosol)
   Genes: TON_RS05805

8. L-arogenate:2-oxoglutarate aminotransferase, EC 2.6.1.57, 2.6.1.78
   Oxaloacetate + Pretyrosine <=> L-Aspartate + Prephenate  (cytosol)
   Genes: TON_RS05800

9. prephenate hydro-lyase (decarboxylating; phenylpyruvate-forming), EC 4.2.1.51, 4.2.1.91
   H+ + Prephenate => H2O + CO2 + Phenylpyruvate  (cytosol)

10. Shikimate:NADP+ 3-oxidoreductase, EC 1.1.1.25, 1.1.1.282
   NADP + Shikimate <=> NADPH + H+ + 3-Dehydroshikimate  (cytosol)
   Genes: TON_RS05775

11. Phosphoenolpyruvate:D-erythrose-4-phosphate C-(1-carboxyvinyl)transferase (phosphate hydrolysing, 2-carboxy-2-oxoethyl-forming), EC 2.5.1.54, 4.1.2.15
   H2O + Phosphoenolpyruvate + D-Erythrose4-phosphate => Phosphate + DAHP  (cytosol)
   Genes: aroF [TON_RS05760]

12. 2-Dehydro-3-deoxy-D-arabino-heptonate 7-phosphate phosphate-lyase (cyclyzing), EC 4.2.3.4
   DAHP => Phosphate + 5-Dehydroquinate  (cytosol)
   Genes: TON_RS05765

13. 3-Dehydroquinate hydro-lyase, EC 4.2.1.10
   5-Dehydroquinate => H2O + 3-Dehydroshikimate  (cytosol)
   Genes: TON_RS05770

Genes: TON_RS05780, TON_RS05805, TON_RS05765, TON_RS05775, aroC, TON_RS05800, aroA, TON_RS05770, aroF